Organism: Rattus norvegicus

Inferred computationally, by protein orthology, from the curated human pathway; names of forms and residue numbers follow that pathway's proteins.

Steps (the source gives no order):

1. STAT3 phosphorylation
ATP + STAT3 => phospho-Stat3(2-770) {O4'-phospho-L-tyrosine at 705} + ADP
Location: cytosol
References, PMID: 25729923, 24058791

2. TBK1 phosphorylation
ATP + TBK1 => phospho-Tbk1 {O4'-phospho-L-tyrosine at 649} + ADP
Location: cytosol
References, PMID: 25729923, 11839743, 19307177

Members (2): Stat3, Tbk1

Name of the pathway: Interleukin-37 signaling
Reactome R-RNO-9008059; GO: cellular response to cytokine stimulus (GO:0071345)

Parent pathway: Interleukin-1 family signaling

References, PMID: 25729923, 12809600, 24481253, 22047735, 18390730, 20935647, 12096920, 28548248